EMBL GEMs Piscirickettsia litoralis Y2: Glycolysis / Gluconeogenesis
Organism: Piscirickettsia litoralis Y2
10 reactions and 12 genes.
The model file names no subsystems; reactions are grouped by the subsystem or pathway that their identifiers have in BiGG, VMH, KEGG or MetaCyc, so a group may be only a fragment of its pathway.

1. Enolase, EC 4.2.1.11
   D-Glycerate 2-phosphate <-> H2O + Phosphoenolpyruvate  (cytosol)
   Genes: WP_069311818.1

2. Pyruvate kinase, EC 2.7.1.40
   ADP + H+ + Phosphoenolpyruvate -> ATP + Pyruvate  (cytosol)
   Genes: WP_069313166.1 or WP_069313339.1

3. L-lactate dehydrogenase, EC 1.1.1.27
   L-Lactate + NAD+ <-> H+ + NADH + Pyruvate  (cytosol)
   Genes: WP_069313083.1

4. Phosphoenolpyruvate synthase, EC 2.7.9.2
   ATP + H2O + Pyruvate -> AMP + 2 H+ + Phosphoenolpyruvate + Phosphate  (cytosol)
   Genes: WP_069313870.1

5. Hexokinase (D-glucose:ATP), EC 2.7.1.2
   ATP + D-Glucose -> ADP + D-Glucose 6-phosphate + H+  (cytosol)
   Genes: WP_069312498.1

6. Phosphofructokinase, EC 2.7.1.11
   ATP + D-Fructose 6-phosphate -> ADP + D-Fructose 1,6-bisphosphate + H+  (cytosol)
   Genes: WP_069313198.1

7. Fructose-bisphosphate aldolase, EC 4.1.2.13
   D-Fructose 1,6-bisphosphate <-> Dihydroxyacetone phosphate + Glyceraldehyde 3-phosphate  (cytosol)
   Genes: WP_069313167.1

8. Triose-phosphate isomerase, EC 5.3.1.1
   Dihydroxyacetone phosphate <-> Glyceraldehyde 3-phosphate  (cytosol)
   Genes: WP_069312700.1

9. Glyceraldehyde-3-phosphate dehydrogenase, EC 1.2.1.59
   Glyceraldehyde 3-phosphate + NAD+ + Phosphate <-> 3-Phospho-D-glyceroyl phosphate + H+ + NADH  (cytosol)
   Genes: WP_069313165.1

10. Phosphoglycerate mutase, EC 5.4.2.12
   D-Glycerate 2-phosphate <-> 3-Phospho-D-glycerate  (cytosol)
   Genes: WP_069312879.1 or WP_077216735.1

Genes: WP_069311818.1, WP_069313167.1, WP_069313165.1, WP_069312498.1, WP_069313083.1, WP_069313198.1, WP_069312879.1, WP_077216735.1, WP_069313870.1, WP_069313166.1, WP_069313339.1, WP_069312700.1